gene18306-v1.0-hybrid targets
Fragaria vesca, PlantRegMap

Method: promoter motif matches that lie in conserved elements or pass the FunTFBS conservation filter

Targets with a functional binding site (FunTFBS) (6):
gene00209-v1.0-hybrid, gene02001-v1.0-hybrid, gene02038-v1.0-hybrid, gene11280-v1.0-hybrid, gene22462-v1.0-hybrid, gene28257-v1.0-hybrid

Targets with a motif in a conserved element (31):
gene28184-v1.0-hybrid, gene00855-v1.0-hybrid, gene22662-v1.0-hybrid, gene20095-v1.0-hybrid, gene22493-v1.0-hybrid, gene30731-v1.0-hybrid, gene05904-v1.0-hybrid, gene18438-v1.0-hybrid, gene24977-v1.0-hybrid, gene20933-v1.0-hybrid, gene32128-v1.0-hybrid, gene09456-v1.0-hybrid, gene03764-v1.0-hybrid, gene05863-v1.0-hybrid, gene09268-v1.0-hybrid, gene26521-v1.0-hybrid, gene06743-v1.0-hybrid, gene25416-v1.0-hybrid, gene23474-v1.0-hybrid, gene10642-v1.0-hybrid, gene23280-v1.0-hybrid, gene05556-v1.0-hybrid, gene23541-v1.0-hybrid, gene21117-v1.0-hybrid, gene11423-v1.0-hybrid,
gene06372-v1.0-hybrid, gene26012-v1.0-hybrid, gene15105-v1.0-hybrid, gene15323-v1.0-hybrid, gene18254-v1.0-hybrid, gene21675-v1.0-hybrid
